Glycolysis / Gluconeogenesis in Clostridium josui JCM 17888
Subsystem of EMBL GEMs Clostridium josui JCM 17888, a genome-scale metabolic model of Clostridium josui JCM 17888. It holds 19 reactions and 31 genes.
The model file names no subsystems; reactions are grouped by the subsystem or pathway that their identifiers have in BiGG, VMH, KEGG or MetaCyc, so a group may be only a fragment of its pathway.

reaction | equation | compartment | EC | gene rule | PMID
ALCD2y: Alcohol dehydrogenase (ethanol, NADP) | Ethanol + Nicotinamide adenine dinucleotide phosphate ⇌ Acetaldehyde + H+ + Nicotinamide adenine dinucleotide phosphate - reduced | cytosol | 1.1.1.1, 1.1.1.184, 1.1.1.2 | WP_024832432.1 | -
ENO: Enolase | D-Glycerate 2-phosphate ⇌ H2O + Phosphoenolpyruvate | cytosol | 4.2.1.11 | WP_024833576.1 | -
PYK: Pyruvate kinase | ADP + H+ + Phosphoenolpyruvate → ATP + Pyruvate | cytosol | 2.7.1.40 | WP_024831957.1 or WP_024833786.1 or WP_024834486.1 | -
LDH_L: L-lactate dehydrogenase | L-Lactate + Nicotinamide adenine dinucleotide ⇌ H+ + Nicotinamide adenine dinucleotide - reduced + Pyruvate | cytosol | 1.1.1.27 | WP_024831878.1 | -
PPS: Phosphoenolpyruvate synthase | ATP + H2O + Pyruvate → AMP + 2 H+ + Phosphoenolpyruvate + Phosphate | cytosol | 2.7.9.2 | WP_024833786.1 or WP_024834385.1 | -
HEX1: Hexokinase (D-glucose:ATP) | ATP + D-Glucose → ADP + D-Glucose 6-phosphate + H+ | cytosol | 2.7.1.2 | WP_024832459.1 or WP_024834448.1 or WP_024834634.1 | -
PGI: Glucose-6-phosphate isomerase | D-Glucose 6-phosphate ⇌ D-Fructose 6-phosphate | cytosol | 5.3.1.9 | WP_024833673.1 | -
PFK: Phosphofructokinase | ATP + D-Fructose 6-phosphate → ADP + D-Fructose 1,6-bisphosphate + H+ | cytosol | 2.7.1.11 | WP_024833261.1 or WP_024833596.1 | -
FBA: Fructose-bisphosphate aldolase | D-Fructose 1,6-bisphosphate ⇌ Dihydroxyacetone phosphate + Glyceraldehyde 3-phosphate | cytosol | 4.1.2.13 | WP_024831757.1 or WP_024833597.1 | -
TPI: Triose-phosphate isomerase | Dihydroxyacetone phosphate ⇌ Glyceraldehyde 3-phosphate | cytosol | 5.3.1.1 | WP_081741770.1 | -
GAPD: Glyceraldehyde-3-phosphate dehydrogenase | Glyceraldehyde 3-phosphate + Nicotinamide adenine dinucleotide + Phosphate ⇌ 3-Phospho-D-glyceroyl phosphate + H+ + Nicotinamide adenine dinucleotide - reduced | cytosol | 1.2.1.59 | WP_024832803.1 or WP_024833550.1 | -
PGK: Phosphoglycerate kinase | 3-Phospho-D-glycerate + ATP ⇌ 3-Phospho-D-glyceroyl phosphate + ADP | cytosol | 2.7.2.3 | WP_081741770.1 | -
PEPCK_re: PEPCK re | GTP + Oxaloacetate → CO2 + GDP + Phosphoenolpyruvate | cytosol | 4.1.1.32 | WP_024832890.1 | -
PGM: Phosphoglycerate mutase | D-Glycerate 2-phosphate ⇌ 3-Phospho-D-glycerate | cytosol | 5.4.2.12 | WP_024831465.1 or WP_024833572.1 or WP_024834585.1 or WP_024834701.1 | -
GLBRAN2: 1,4-alpha-glucan branching enzyme (glycogen -> bglycogen) | Glycogen → Branching glycogen | cytosol | 2.4.1.18 | WP_024832748.1 | -
GLDBRAN2: Glycogen debranching enzyme (bglycogen -> glycogen) | Branching glycogen → Glycogen | cytosol | 2.4.1.18 | - | -
GLCP: Glycogen phosphorylase | Glycogen + Phosphate → D-Glucose 1-phosphate | cytosol | - | WP_024831565.1 or WP_024832748.1 or WP_024833537.1 | -
GLGC: Glucose-1-phosphate adenylyltransferase | ATP + D-Glucose 1-phosphate + H+ → ADPglucose + Diphosphate | cytosol | 2.7.7.27 | WP_024832592.1 or WP_024832593.1 | -
GLCS1: Glycogen synthase (ADPGlc) | ADPglucose → ADP + Glycogen + H+ | cytosol | 2.4.1.21 | WP_024831663.1 or WP_024834090.1 or WP_024834296.1 | -